FMN biosynthesis in Pseudomonas jilinensis

Class: Cofactor biosynthesis. Proteins placed by automatic annotation (unreviewed entries).

Sub-pathway: FMN from riboflavin (ATP route)
Step 1 of 1: riboflavin kinase (EC 2.7.1.26); FAD synthase (EC 2.7.7.2). Genes: C2846_00575 (A0A396S2T6)
  riboflavin + ATP = FMN + ADP + H(+) [RHEA:14357]
  FMN + ATP + H(+) = FAD + diphosphate [RHEA:17237]
